Organism: Zea mays

Ligands in cell-cell communication lists:
1. B4F9X0: listed by PlantPhoneDB; from orthologs
2. B6SQF4: listed by PlantPhoneDB; from orthologs

Receptor: LOC103626698